A KEGG organism pathway
Organism: Xenorhabdus griffiniae (Prokaryotes > Bacteria > Enterobacteria > Xenorhabdus)
Derived from the reference map by orthology, which does not show that the pathway is active here.
Only part of this genome's gene assignments is listed here.

[Reaction sequence 1]
1. Ammonia => L-Glutamine. ATP + L-Glutamate + Ammonia <=> ADP + Orthophosphate + L-Glutamine (R00253, EC 6.3.1.2). Catalysed by glutamine synthetase: glnA (QL128_00910).
2. L-Glutamine => Carbamoyl phosphate. 2 ATP + L-Glutamine + HCO3- + H2O <=> 2 ADP + Orthophosphate + L-Glutamate + Carbamoyl phosphate (R00575, EC 6.3.5.5). Catalysed by carbamoyl-phosphate synthase large subunit: carB (QL128_17550); carbamoyl-phosphate synthase small subunit: carA (QL128_17545).
3. Carbamoyl phosphate => L-Citrulline. Carbamoyl phosphate + L-Ornithine <=> Orthophosphate + L-Citrulline (R01398, EC 2.1.3.3). Catalysed by ornithine carbamoyltransferase: argF (QL128_18790).
4. L-Citrulline => N-(L-Arginino)succinate. ATP + L-Citrulline + L-Aspartate <=> AMP + Diphosphate + N-(L-Arginino)succinate (R01954, EC 6.3.4.5). Catalysed by argininosuccinate synthase: QL128_20155.
5. N-(L-Arginino)succinate => L-Arginine. N-(L-Arginino)succinate <=> Fumarate + L-Arginine (R01086, EC 4.3.2.1). Catalysed by argininosuccinate lyase: argH (QL128_20150).
6. L-Arginine => CO2 + Ammonia. L-Arginine + 2 H2O <=> L-Ornithine + CO2 + 2 Ammonia (R13308, EC 3.5.3.27). Catalysed by arginine dihydrolase: QL128_10155.

[Reaction sequence 2]
1. L-Glutamate => N-Acetyl-L-glutamate. Acetyl-CoA + L-Glutamate <=> CoA + N-Acetyl-L-glutamate (R00259, EC 2.3.1.1). Catalysed by amino-acid N-acetyltransferase: argA (QL128_18010).
2. N-Acetyl-L-glutamate => N-Acetyl-L-glutamate 5-phosphate. ATP + N-Acetyl-L-glutamate <=> ADP + N-Acetyl-L-glutamate 5-phosphate (R02649, EC 2.7.2.8). Catalysed by acetylglutamate kinase: argB (QL128_20160).
3. N-Acetyl-L-glutamate 5-phosphate => N-Acetyl-L-glutamate 5-semialdehyde. N-Acetyl-L-glutamate 5-semialdehyde + Orthophosphate + NADP+ <=> N-Acetyl-L-glutamate 5-phosphate + NADPH + H+ (R03443, EC 1.2.1.38). Catalysed by N-acetyl-gamma-glutamyl-phosphate reductase: argC (QL128_20165).
4. N-Acetyl-L-glutamate 5-semialdehyde => N-Acetylornithine. N-Acetylornithine + 2-Oxoglutarate <=> N-Acetyl-L-glutamate 5-semialdehyde + L-Glutamate (R02283, EC 2.6.1.11). Catalysed by acetylornithine/N-succinyldiaminopimelate aminotransferase: QL128_01565.
5. N-Acetylornithine => L-Ornithine. N-Acetylornithine + H2O <=> Acetate + L-Ornithine (R00669, EC 3.5.1.16). Catalysed by acetylornithine deacetylase: argE (QL128_20170).

[Further reactions]
- N-Acetyl-L-citrulline => L-Citrulline. N-Acetyl-L-citrulline + H2O <=> Acetate + L-Citrulline (R09107, EC 3.5.1.16). Catalysed by acetylornithine deacetylase: argE.
- L-Glutamate <=> Ammonia. L-Glutamate + NADP+ + H2O <=> 2-Oxoglutarate + Ammonia + NADPH + H+ (R00248, EC 1.4.1.4). Catalysed by glutamate dehydrogenase (NADP+): gdhA (QL128_00410).
- L-Glutamine => Ammonia. L-Glutamine + H2O <=> L-Glutamate + Ammonia (R00256, EC 3.5.1.2, 6.3.5.5). Catalysed by glutaminase: glsB (QL128_14590); carbamoyl-phosphate synthase large subunit: carB; carbamoyl-phosphate synthase small subunit: carA.
- 2-Oxoglutarate => L-Glutamate. L-Alanine + 2-Oxoglutarate <=> Pyruvate + L-Glutamate (R00258, EC 2.6.1.2). Catalysed by alanine-synthesizing transaminase: QL128_07110.
- 2-Oxoglutarate => L-Glutamate. L-Aspartate + 2-Oxoglutarate <=> Oxaloacetate + L-Glutamate (R00355, EC 2.6.1.1). Catalysed by aspartate aminotransferase: QL128_12555.

Name of this pathway: Arginine biosynthesis - Xenorhabdus griffiniae
KEGG pathway xgr00220
Class: Metabolism > Amino acid metabolism

[Modules complete in this genome]
- Ornithine biosynthesis, glutamate => ornithine (M00028)
- Arginine biosynthesis, ornithine => arginine (M00844)
- Ornithine-ammonia cycle (M00978)
